Organism: Cajanus cajan
Source: PlantRegMap
Method: promoter motif matches that lie in conserved elements or pass the FunTFBS conservation filter

Targets with a functional binding site (FunTFBS) (12):
C.cajan_05227, C.cajan_06274, C.cajan_09603, C.cajan_14216, C.cajan_19056, C.cajan_24171, C.cajan_30071, C.cajan_30072, C.cajan_32472, C.cajan_33746, C.cajan_38706, C.cajan_42696

Targets with a motif in a conserved element (127):
C.cajan_00070, C.cajan_00080, C.cajan_00215, C.cajan_00251, C.cajan_00495, C.cajan_00513, C.cajan_00540, C.cajan_01059, C.cajan_01066, C.cajan_01336, C.cajan_01669, C.cajan_02118, C.cajan_03380, C.cajan_03546, C.cajan_04220, C.cajan_04271, C.cajan_04345, C.cajan_04496, C.cajan_05572, C.cajan_05597, C.cajan_05673, C.cajan_05980, C.cajan_06371, C.cajan_07123, C.cajan_07855,
C.cajan_08077, C.cajan_08176, C.cajan_08947, C.cajan_09211, C.cajan_09225, C.cajan_09781, C.cajan_09796, C.cajan_09877, C.cajan_09899, C.cajan_10159, C.cajan_10920, C.cajan_11001, C.cajan_11029, C.cajan_11059, C.cajan_11526, C.cajan_11745, C.cajan_11780, C.cajan_11992, C.cajan_12176, C.cajan_13473, C.cajan_13475, C.cajan_13936, C.cajan_14217, C.cajan_14461, C.cajan_14733,
C.cajan_15051, C.cajan_15922, C.cajan_16075, C.cajan_16747, C.cajan_17077, C.cajan_17737, C.cajan_17997, C.cajan_18618, C.cajan_18957, C.cajan_19398, C.cajan_19675, C.cajan_19758, C.cajan_20000, C.cajan_20613, C.cajan_21101, C.cajan_21560, C.cajan_21742, C.cajan_22107, C.cajan_22108, C.cajan_22109, C.cajan_22328, C.cajan_22752, C.cajan_23273, C.cajan_23415, C.cajan_23479,
C.cajan_24539, C.cajan_25022, C.cajan_26051, C.cajan_26095, C.cajan_26222, C.cajan_26590, C.cajan_28921, C.cajan_28949, C.cajan_28950, C.cajan_29076, C.cajan_29274, C.cajan_29296, C.cajan_29447, C.cajan_29503, C.cajan_29522, C.cajan_29532, C.cajan_29550, C.cajan_29771, C.cajan_29928, C.cajan_30387, C.cajan_30642, C.cajan_30945, C.cajan_32135, C.cajan_32175, C.cajan_32195,
C.cajan_32805, C.cajan_33064, C.cajan_33069, C.cajan_33119, C.cajan_33535, C.cajan_33828, C.cajan_33866, C.cajan_33867, C.cajan_33879, C.cajan_33880, C.cajan_34070, C.cajan_34125, C.cajan_34564, C.cajan_34662, C.cajan_34838, C.cajan_35281, C.cajan_35326, C.cajan_36388, C.cajan_38728, C.cajan_40225, C.cajan_40643, C.cajan_41892, C.cajan_43830, C.cajan_43991, C.cajan_45970,
C.cajan_46260, C.cajan_47783

Regulon: C.cajan_13478 targets
